Target: S100a14
Organism: Mus musculus (translated from human by orthology)
Evidence: text mining, prediction, high-throughput screens or automatic expansion of pathway diagrams; not curated as such by hand
Identifier: Q9D2Q8
Protein name: Protein S100-A14

Text-mined or predicted regulation:
Transcription factors without a cited paper, each regulates transcription of S100a14: Znf263 [PAZAR, DoRothEA confidence D]